External stimuli response > pathogen > pattern-triggered immunity (PTI) network > bacterial elicitor response > FLS2-BAK1 flagellin receptor complex > dynamically associated protein kinase (BIK1)
Tarenaya hassleriana, MapMan bin assignment (PLAZA 5.0)

Identifier: 26.9.1.1.1.3
Parent bin: External stimuli response > pathogen > pattern-triggered immunity (PTI) network > bacterial elicitor response > FLS2-BAK1 flagellin receptor complex

Genes assigned to this bin (8):
THA.LOC104800663, THA.LOC104807877, THA.LOC104810031, THA.LOC104815788, THA.LOC104816268, THA.LOC104824279, THA.LOC104826322, THA.LOC104827017
